Histidine metabolism - Macrococcus epidermidis
KEGG pathway mepi00340
Organism: Macrococcus epidermidis (Prokaryotes > Bacteria > Bacilli > Macrococcus)
Derived from the reference map by orthology, which does not show that the pathway is active here.
Only part of this genome's gene assignments is listed here.
Class: Metabolism > Amino acid metabolism

Histidine degradation, histidine => N-formiminoglutamate => glutamate (module M00045, complete in this genome):
1) L-Histidine => Urocanate. L-Histidine <=> Urocanate + Ammonia (R01168, EC 4.3.1.3). Catalysed by histidine ammonia-lyase: hutH (KFV12_09415).
2) Urocanate => 4-Imidazolone-5-propanoate. 4-Imidazolone-5-propanoate <=> Urocanate + H2O (R02914, EC 4.2.1.49). Catalysed by urocanate hydratase: hutU (KFV12_09715).
3) 4-Imidazolone-5-propanoate => N-Formimino-L-glutamate. 4-Imidazolone-5-propanoate + H2O <=> N-Formimino-L-glutamate (R02288, EC 3.5.2.7). Catalysed by imidazolonepropionase: hutI (KFV12_09710).
4) N-Formimino-L-glutamate => N-Formyl-L-glutamate. Reaction R02286.
5) N-Formyl-L-glutamate => L-Glutamate. Reaction R00525.
* Alternative to steps 4-5: N-Formimino-L-glutamate => L-Glutamate. N-Formimino-L-glutamate + H2O <=> L-Glutamate + Formamide (R02285, EC 3.5.3.8). Catalysed by formiminoglutamase: KFV12_02815, KFV12_09730.

Further reactions:
* 3-(Imidazol-4-yl)-2-oxopropyl phosphate <=> L-Histidinol phosphate. L-Histidinol phosphate + 2-Oxoglutarate <=> 3-(Imidazol-4-yl)-2-oxopropyl phosphate + L-Glutamate (R03243, EC 2.6.1.9). Catalysed by histidinol-phosphate aminotransferase: hisC (KFV12_03735).
* Imidazole-4-acetaldehyde => Imidazole-4-acetate. Imidazole-4-acetaldehyde + NAD+ + H2O <=> Imidazole-4-acetate + NADH + H+ (R04065, EC 1.2.1.3). Catalysed by aldehyde dehydrogenase (NAD+): KFV12_03205.

Modules complete in this genome:
* Histidine degradation, histidine => N-formiminoglutamate => glutamate (M00045)
